# LOC105043206 targets (part 2 of 2)

Organism: Elaeis guineensis
Source: PlantRegMap
Method: promoter scan with the factor's binding motif, no further support

Genes with the motif in their promoter, continued:
LOC105047477, LOC105047494, LOC105047513, LOC105047528, LOC105047538, LOC105047548, LOC105047570, LOC105047575, LOC105047582, LOC105047589, LOC105047606, LOC105047611, LOC105047633, LOC105047644, LOC105047660, LOC105047665, LOC105047681, LOC105047700, LOC105047707, LOC105047724, LOC105047739, LOC105047752, LOC105047753, LOC105047786, LOC105047813,
LOC105047816, LOC105047825, LOC105047837, LOC105047850, LOC105047851, LOC105047870, LOC105047882, LOC105047891, LOC105047900, LOC105047928, LOC105047942, LOC105047949, LOC105047963, LOC105047971, LOC105047985, LOC105047995, LOC105048011, LOC105048016, LOC105048029, LOC105048065, LOC105048104, LOC105048130, LOC105048146, LOC105048150, LOC105048165,
LOC105048166, LOC105048201, LOC105048227, LOC105048232, LOC105048250, LOC105048255, LOC105048263, LOC105048279, LOC105048294, LOC105048298, LOC105048302, LOC105048312, LOC105048316, LOC105048318, LOC105048322, LOC105048347, LOC105048361, LOC105048367, LOC105048386, LOC105048389, LOC105048392, LOC105048414, LOC105048420, LOC105048429, LOC105048432,
LOC105048441, LOC105048446, LOC105048459, LOC105048471, LOC105048479, LOC105048480, LOC105048485, LOC105048486, LOC105048499, LOC105048512, LOC105048514, LOC105048526, LOC105048528, LOC105048536, LOC105048566, LOC105048568, LOC105048570, LOC105048595, LOC105048603, LOC105048613, LOC105048620, LOC105048634, LOC105048649, LOC105048672, LOC105048677,
LOC105048693, LOC105048699, LOC105048711, LOC105048715, LOC105048722, LOC105048744, LOC105048750, LOC105048757, LOC105048791, LOC105048796, LOC105048804, LOC105048818, LOC105048833, LOC105048834, LOC105048841, LOC105048854, LOC105048859, LOC105048864, LOC105048868, LOC105048875, LOC105048879, LOC105048880, LOC105048883, LOC105048888, LOC105048891,
LOC105048893, LOC105048905, LOC105048919, LOC105048935, LOC105048937, LOC105048939, LOC105048943, LOC105048950, LOC105048958, LOC105048960, LOC105048963, LOC105048980, LOC105048989, LOC105048995, LOC105049027, LOC105049032, LOC105049052, LOC105049080, LOC105049086, LOC105049088, LOC105049092, LOC105049099, LOC105049119, LOC105049136, LOC105049157,
LOC105049158, LOC105049162, LOC105049182, LOC105049197, LOC105049209, LOC105049228, LOC105049233, LOC105049234, LOC105049246, LOC105049254, LOC105049258, LOC105049272, LOC105049287, LOC105049311, LOC105049337, LOC105049344, LOC105049354, LOC105049360, LOC105049365, LOC105049372, LOC105049375, LOC105049382, LOC105049392, LOC105049394, LOC105049401,
LOC105049407, LOC105049411, LOC105049454, LOC105049469, LOC105049470, LOC105049478, LOC105049485, LOC105049496, LOC105049501, LOC105049504, LOC105049509, LOC105049528, LOC105049532, LOC105049553, LOC105049563, LOC105049578, LOC105049579, LOC105049580, LOC105049581, LOC105049587, LOC105049588, LOC105049592, LOC105049608, LOC105049624, LOC105049625,
LOC105049629, LOC105049645, LOC105049652, LOC105049661, LOC105049666, LOC105049682, LOC105049684, LOC105049685, LOC105049704, LOC105049709, LOC105049713, LOC105049723, LOC105049733, LOC105049743, LOC105049759, LOC105049775, LOC105049781, LOC105049801, LOC105049821, LOC105049829, LOC105049847, LOC105049850, LOC105049875, LOC105049896, LOC105049905,
LOC105049908, LOC105049916, LOC105049925, LOC105049926, LOC105049935, LOC105049971, LOC105050002, LOC105050006, LOC105050013, LOC105050024, LOC105050027, LOC105050049, LOC105050070, LOC105050072, LOC105050079, LOC105050081, LOC105050088, LOC105050091, LOC105050115, LOC105050120, LOC105050124, LOC105050132, LOC105050142, LOC105050151, LOC105050157,
LOC105050163, LOC105050164, LOC105050168, LOC105050171, LOC105050201, LOC105050204, LOC105050217, LOC105050222, LOC105050229, LOC105050252, LOC105050267, LOC105050271, LOC105050272, LOC105050308, LOC105050335, LOC105050365, LOC105050381, LOC105050408, LOC105050413, LOC105050436, LOC105050441, LOC105050443, LOC105050445, LOC105050459, LOC105050512,
LOC105050537, LOC105050577, LOC105050588, LOC105050611, LOC105050613, LOC105050614, LOC105050617, LOC105050618, LOC105050626, LOC105050633, LOC105050647, LOC105050676, LOC105050677, LOC105050682, LOC105050686, LOC105050694, LOC105050696, LOC105050720, LOC105050728, LOC105050733, LOC105050739, LOC105050740, LOC105050744, LOC105050754, LOC105050760,
LOC105050782, LOC105050793, LOC105050832, LOC105050839, LOC105050841, LOC105050863, LOC105050881, LOC105050885, LOC105050893, LOC105050895, LOC105050901, LOC105050905, LOC105050918, LOC105050938, LOC105050959, LOC105050964, LOC105050969, LOC105050998, LOC105051013, LOC105051017, LOC105051031, LOC105051037, LOC105051041, LOC105051053, LOC105051069,
LOC105051089, LOC105051092, LOC105051095, LOC105051096, LOC105051097, LOC105051100, LOC105051105, LOC105051111, LOC105051119, LOC105051131, LOC105051142, LOC105051145, LOC105051157, LOC105051166, LOC105051172, LOC105051174, LOC105051187, LOC105051188, LOC105051215, LOC105051225, LOC105051235, LOC105051239, LOC105051266, LOC105051270, LOC105051283,
LOC105051291, LOC105051296, LOC105051317, LOC105051323, LOC105051332, LOC105051349, LOC105051368, LOC105051371, LOC105051378, LOC105051381, LOC105051383, LOC105051389, LOC105051390, LOC105051405, LOC105051406, LOC105051415, LOC105051419, LOC105051425, LOC105051426, LOC105051429, LOC105051446, LOC105051452, LOC105051456, LOC105051458, LOC105051466,
LOC105051474, LOC105051479, LOC105051500, LOC105051504, LOC105051505, LOC105051506, LOC105051525, LOC105051568, LOC105051569, LOC105051570, LOC105051582, LOC105051586, LOC105051603, LOC105051604, LOC105051605, LOC105051623, LOC105051640, LOC105051651, LOC105051660, LOC105051667, LOC105051670, LOC105051682, LOC105051691, LOC105051718, LOC105051719,
LOC105051721, LOC105051746, LOC105051749, LOC105051751, LOC105051770, LOC105051773, LOC105051774, LOC105051775, LOC105051786, LOC105051787, LOC105051799, LOC105051804, LOC105051809, LOC105051813, LOC105051814, LOC105051817, LOC105051819, LOC105051824, LOC105051837, LOC105051839, LOC105051851, LOC105051854, LOC105051869, LOC105051874, LOC105051885,
LOC105051908, LOC105051924, LOC105051937, LOC105051941, LOC105051947, LOC105051953, LOC105051966, LOC105051967, LOC105051971, LOC105051980, LOC105051986, LOC105051987, LOC105051989, LOC105052008, LOC105052030, LOC105052053, LOC105052055, LOC105052060, LOC105052062, LOC105052066, LOC105052070, LOC105052105, LOC105052106, LOC105052107, LOC105052144,
LOC105052168, LOC105052181, LOC105052212, LOC105052213, LOC105052218, LOC105052219, LOC105052225, LOC105052227, LOC105052241, LOC105052255, LOC105052257, LOC105052268, LOC105052318, LOC105052321, LOC105052336, LOC105052340, LOC105052351, LOC105052358, LOC105052365, LOC105052392, LOC105052437, LOC105052453, LOC105052468, LOC105052489, LOC105052508,
LOC105052514, LOC105052516, LOC105052526, LOC105052539, LOC105052540, LOC105052550, LOC105052559, LOC105052560, LOC105052564, LOC105052566, LOC105052571, LOC105052586, LOC105052590, LOC105052602, LOC105052603, LOC105052608, LOC105052611, LOC105052619, LOC105052632, LOC105052638, LOC105052641, LOC105052659, LOC105052668, LOC105052687, LOC105052715,
LOC105052730, LOC105052735, LOC105052745, LOC105052750, LOC105052755, LOC105052767, LOC105052776, LOC105052793, LOC105052811, LOC105052818, LOC105052820, LOC105052824, LOC105052827, LOC105052833, LOC105052836, LOC105052850, LOC105052860, LOC105052863, LOC105052869, LOC105052875, LOC105052879, LOC105052880, LOC105052882, LOC105052884, LOC105052888,
LOC105052893, LOC105052898, LOC105052907, LOC105052908, LOC105052926, LOC105052928, LOC105052951, LOC105052961, LOC105052973, LOC105052974, LOC105052978, LOC105052981, LOC105052982, LOC105052990, LOC105053009, LOC105053010, LOC105053017, LOC105053018, LOC105053022, LOC105053032, LOC105053033, LOC105053054, LOC105053056, LOC105053079, LOC105053088,
LOC105053093, LOC105053096, LOC105053099, LOC105053113, LOC105053144, LOC105053153, LOC105053162, LOC105053167, LOC105053177, LOC105053188, LOC105053217, LOC105053259, LOC105053276, LOC105053279, LOC105053280, LOC105053281, LOC105053288, LOC105053303, LOC105053309, LOC105053318, LOC105053327, LOC105053331, LOC105053335, LOC105053337, LOC105053347,
LOC105053351, LOC105053358, LOC105053369, LOC105053373, LOC105053377, LOC105053399, LOC105053446, LOC105053460, LOC105053461, LOC105053477, LOC105053481, LOC105053492, LOC105053496, LOC105053498, LOC105053499, LOC105053500, LOC105053515, LOC105053519, LOC105053530, LOC105053537, LOC105053539, LOC105053548, LOC105053554, LOC105053556, LOC105053583,
LOC105053603, LOC105053609, LOC105053610, LOC105053615, LOC105053621, LOC105053638, LOC105053643, LOC105053660, LOC105053671, LOC105053710, LOC105053732, LOC105053740, LOC105053757, LOC105053769, LOC105053777, LOC105053781, LOC105053785, LOC105053803, LOC105053804, LOC105053824, LOC105053840, LOC105053845, LOC105053846, LOC105053852, LOC105053854,
LOC105053855, LOC105053867, LOC105053868, LOC105053870, LOC105053875, LOC105053881, LOC105053883, LOC105053884, LOC105053903, LOC105053904, LOC105053933, LOC105053963, LOC105053980, LOC105053994, LOC105053995, LOC105054002, LOC105054011, LOC105054012, LOC105054019, LOC105054023, LOC105054029, LOC105054076, LOC105054090, LOC105054102, LOC105054106,
LOC105054114, LOC105054118, LOC105054119, LOC105054124, LOC105054132, LOC105054135, LOC105054136, LOC105054141, LOC105054149, LOC105054152, LOC105054155, LOC105054162, LOC105054169, LOC105054172, LOC105054181, LOC105054188, LOC105054191, LOC105054215, LOC105054219, LOC105054227, LOC105054262, LOC105054264, LOC105054272, LOC105054286, LOC105054299,
LOC105054309, LOC105054319, LOC105054324, LOC105054325, LOC105054335, LOC105054344, LOC105054354, LOC105054365, LOC105054401, LOC105054434, LOC105054437, LOC105054449, LOC105054474, LOC105054492, LOC105054514, LOC105054525, LOC105054533, LOC105054537, LOC105054548, LOC105054563, LOC105054567, LOC105054589, LOC105054595, LOC105054608, LOC105054611,
LOC105054614, LOC105054631, LOC105054671, LOC105054672, LOC105054673, LOC105054675, LOC105054696, LOC105054701, LOC105054702, LOC105054708, LOC105054722, LOC105054723, LOC105054768, LOC105054775, LOC105054788, LOC105054805, LOC105054815, LOC105054817, LOC105054824, LOC105054825, LOC105054831, LOC105054837, LOC105054857, LOC105054858, LOC105054861,
LOC105054862, LOC105054864, LOC105054915, LOC105054916, LOC105054917, LOC105054920, LOC105054928, LOC105054950, LOC105054967, LOC105054975, LOC105054993, LOC105054998, LOC105055000, LOC105055009, LOC105055015, LOC105055025, LOC105055059, LOC105055063, LOC105055078, LOC105055095, LOC105055097, LOC105055102, LOC105055120, LOC105055122, LOC105055132,
LOC105055137, LOC105055181, LOC105055188, LOC105055190, LOC105055208, LOC105055232, LOC105055233, LOC105055255, LOC105055280, LOC105055298, LOC105055301, LOC105055302, LOC105055309, LOC105055328, LOC105055329, LOC105055338, LOC105055340, LOC105055349, LOC105055353, LOC105055364, LOC105055368, LOC105055376, LOC105055385, LOC105055399, LOC105055400,
LOC105055408, LOC105055445, LOC105055453, LOC105055456, LOC105055469, LOC105055475, LOC105055478, LOC105055491, LOC105055492, LOC105055502, LOC105055516, LOC105055521, LOC105055526, LOC105055543, LOC105055548, LOC105055550, LOC105055558, LOC105055572, LOC105055593, LOC105055618, LOC105055626, LOC105055636, LOC105055638, LOC105055658, LOC105055659,
LOC105055688, LOC105055719, LOC105055727, LOC105055749, LOC105055765, LOC105055768, LOC105055802, LOC105055806, LOC105055811, LOC105055818, LOC105055822, LOC105055843, LOC105055868, LOC105055874, LOC105055880, LOC105055894, LOC105055900, LOC105055901, LOC105055903, LOC105055919, LOC105055922, LOC105055924, LOC105055925, LOC105055926, LOC105055935,
LOC105055943, LOC105055955, LOC105055963, LOC105055965, LOC105055967, LOC105056021, LOC105056022, LOC105056023, LOC105056032, LOC105056042, LOC105056049, LOC105056063, LOC105056067, LOC105056074, LOC105056088, LOC105056089, LOC105056096, LOC105056097, LOC105056123, LOC105056125, LOC105056126, LOC105056132, LOC105056138, LOC105056150, LOC105056155,
LOC105056174, LOC105056183, LOC105056190, LOC105056192, LOC105056198, LOC105056212, LOC105056216, LOC105056218, LOC105056220, LOC105056239, LOC105056250, LOC105056253, LOC105056259, LOC105056263, LOC105056273, LOC105056274, LOC105056282, LOC105056287, LOC105056293, LOC105056327, LOC105056337, LOC105056344, LOC105056351, LOC105056354, LOC105056359,
LOC105056388, LOC105056404, LOC105056414, LOC105056419, LOC105056421, LOC105056426, LOC105056442, LOC105056451, LOC105056461, LOC105056471, LOC105056478, LOC105056484, LOC105056490, LOC105056505, LOC105056507, LOC105056510, LOC105056516, LOC105056520, LOC105056533, LOC105056569, LOC105056603, LOC105056619, LOC105056638, LOC105056641, LOC105056646,
LOC105056657, LOC105056669, LOC105056674, LOC105056684, LOC105056686, LOC105056687, LOC105056703, LOC105056704, LOC105056706, LOC105056712, LOC105056734, LOC105056736, LOC105056747, LOC105056759, LOC105056765, LOC105056768, LOC105056769, LOC105056775, LOC105056784, LOC105056785, LOC105056793, LOC105056807, LOC105056808, LOC105056828, LOC105056831,
LOC105056837, LOC105056861, LOC105056870, LOC105056879, LOC105056901, LOC105056913, LOC105056915, LOC105056920, LOC105056922, LOC105056923, LOC105056932, LOC105056957, LOC105056986, LOC105057008, LOC105057014, LOC105057015, LOC105057028, LOC105057033, LOC105057034, LOC105057036, LOC105057039, LOC105057058, LOC105057062, LOC105057065, LOC105057091,
LOC105057102, LOC105057103, LOC105057116, LOC105057122, LOC105057134, LOC105057147, LOC105057161, LOC105057170, LOC105057186, LOC105057200, LOC105057214, LOC105057224, LOC105057225, LOC105057235, LOC105057240, LOC105057242, LOC105057243, LOC105057245, LOC105057258, LOC105057261, LOC105057293, LOC105057308, LOC105057332, LOC105057339, LOC105057342,
LOC105057354, LOC105057358, LOC105057362, LOC105057365, LOC105057374, LOC105057391, LOC105057426, LOC105057432, LOC105057440, LOC105057448, LOC105057450, LOC105057472, LOC105057479, LOC105057485, LOC105057550, LOC105057557, LOC105057561, LOC105057565, LOC105057572, LOC105057596, LOC105057601, LOC105057638, LOC105057676, LOC105057689, LOC105057698,
LOC105057701, LOC105057725, LOC105057738, LOC105057742, LOC105057763, LOC105057773, LOC105057781, LOC105057784, LOC105057787, LOC105057805, LOC105057809, LOC105057819, LOC105057844, LOC105057861, LOC105057863, LOC105057870, LOC105057889, LOC105057891, LOC105057912, LOC105057919, LOC105057923, LOC105057938, LOC105057950, LOC105057958, LOC105057964,
LOC105057965, LOC105057984, LOC105057985, LOC105057986, LOC105058007, LOC105058031, LOC105058034, LOC105058053, LOC105058055, LOC105058062, LOC105058080, LOC105058089, LOC105058094, LOC105058116, LOC105058131, LOC105058135, LOC105058145, LOC105058146, LOC105058155, LOC105058156, LOC105058165, LOC105058166, LOC105058169, LOC105058170, LOC105058181,
LOC105058190, LOC105058191, LOC105058201, LOC105058208, LOC105058212, LOC105058220, LOC105058237, LOC105058252, LOC105058274, LOC105058281, LOC105058285, LOC105058302, LOC105058310, LOC105058340, LOC105058351, LOC105058352, LOC105058355, LOC105058358, LOC105058363, LOC105058368, LOC105058382, LOC105058386, LOC105058400, LOC105058404, LOC105058413,
LOC105058417, LOC105058439, LOC105058442, LOC105058447, LOC105058451, LOC105058478, LOC105058491, LOC105058495, LOC105058507, LOC105058519, LOC105058526, LOC105058527, LOC105058530, LOC105058531, LOC105058532, LOC105058534, LOC105058541, LOC105058567, LOC105058568, LOC105058570, LOC105058571, LOC105058575, LOC105058594, LOC105058616, LOC105058634,
LOC105058644, LOC105058655, LOC105058659, LOC105058681, LOC105058688, LOC105058693, LOC105058712, LOC105058715, LOC105058723, LOC105058749, LOC105058769, LOC105058770, LOC105058778, LOC105058779, LOC105058791, LOC105058802, LOC105058804, LOC105058806, LOC105058813, LOC105058817, LOC105058822, LOC105058832, LOC105058834, LOC105058836, LOC105058841,
LOC105058847, LOC105058863, LOC105058872, LOC105058880, LOC105058882, LOC105058894, LOC105058903, LOC105058906, LOC105058911, LOC105058919, LOC105058931, LOC105058958, LOC105058971, LOC105058972, LOC105058985, LOC105058994, LOC105059010, LOC105059011, LOC105059014, LOC105059015, LOC105059020, LOC105059036, LOC105059039, LOC105059042, LOC105059055,
LOC105059057, LOC105059068, LOC105059070, LOC105059087, LOC105059123, LOC105059136, LOC105059148, LOC105059157, LOC105059163, LOC105059174, LOC105059178, LOC105059184, LOC105059197, LOC105059198, LOC105059206, LOC105059209, LOC105059210, LOC105059211, LOC105059213, LOC105059219, LOC105059224, LOC105059241, LOC105059243, LOC105059246, LOC105059266,
LOC105059268, LOC105059273, LOC105059274, LOC105059280, LOC105059281, LOC105059284, LOC105059295, LOC105059299, LOC105059317, LOC105059321, LOC105059334, LOC105059343, LOC105059353, LOC105059381, LOC105059385, LOC105059390, LOC105059392, LOC105059393, LOC105059396, LOC105059405, LOC105059409, LOC105059425, LOC105059432, LOC105059442, LOC105059450,
LOC105059468, LOC105059485, LOC105059486, LOC105059503, LOC105059513, LOC105059517, LOC105059531, LOC105059535, LOC105059545, LOC105059554, LOC105059568, LOC105059569, LOC105059572, LOC105059603, LOC105059613, LOC105059617, LOC105059623, LOC105059631, LOC105059641, LOC105059654, LOC105059668, LOC105059671, LOC105059672, LOC105059688, LOC105059704,
LOC105059724, LOC105059728, LOC105059733, LOC105059734, LOC105059743, LOC105059779, LOC105059781, LOC105059783, LOC105059787, LOC105059801, LOC105059836, LOC105059861, LOC105059863, LOC105059865, LOC105059883, LOC105059896, LOC105059911, LOC105059923, LOC105059925, LOC105059948, LOC105059958, LOC105059963, LOC105059976, LOC105059980, LOC105059984,
LOC105060002, LOC105060012, LOC105060014, LOC105060025, LOC105060047, LOC105060079, LOC105060124, LOC105060125, LOC105060128, LOC105060131, LOC105060133, LOC105060146, LOC105060147, LOC105060155, LOC105060175, LOC105060177, LOC105060204, LOC105060206, LOC105060207, LOC105060223, LOC105060234, LOC105060236, LOC105060243, LOC105060252, LOC105060267,
LOC105060306, LOC105060308, LOC105060314, LOC105060321, LOC105060325, LOC105060348, LOC105060353, LOC105060381, LOC105060415, LOC105060417, LOC105060418, LOC105060426, LOC105060430, LOC105060457, LOC105060461, LOC105060518, LOC105060521, LOC105060545, LOC105060547, LOC105060548, LOC105060553, LOC105060563, LOC105060567, LOC105060587, LOC105060592,
LOC105060594, LOC105060621, LOC105060629, LOC105060633, LOC105060642, LOC105060659, LOC105060668, LOC105060677, LOC105060679, LOC105060682, LOC105060684, LOC105060686, LOC105060716, LOC105060756, LOC105060761, LOC105060765, LOC105060775, LOC105060782, LOC105060789, LOC105060792, LOC105060794, LOC105060822, LOC105060839, LOC105060845, LOC105060876,
LOC105060904, LOC105060909, LOC105060912, LOC105060921, LOC105060923, LOC105060945, LOC105060974, LOC105060981, LOC105060988, LOC105061008, LOC105061022, LOC105061035, LOC105061039, LOC105061043, LOC105061046, LOC105061048, LOC105061057, LOC105061062, LOC105061067, LOC105061068, LOC105061069, LOC105061082, LOC105061083, LOC105061090, LOC105061102,
LOC105061118, LOC105061145, LOC105061155, LOC105061162, LOC105061164, LOC105061168, LOC105061169, LOC105061174, LOC105061177, LOC105061182, LOC105061188, LOC105061210, LOC105061221, LOC105061222, LOC105061237, LOC105061250, LOC105061271, LOC105061283, LOC105061292, LOC105061299, LOC105061302, LOC105061325, LOC105061329, LOC105061338, LOC105061346,
LOC105061409, LOC105061422, LOC105061425, LOC105061460, LOC105061463, LOC105061467, LOC105061469, LOC105061491, LOC105061492, LOC105061496, LOC105061497, LOC105061500, LOC105061502, LOC105061507, LOC105061515, LOC105061521, LOC105061522, LOC105061537, LOC105061557, LOC105061567, LOC105061577, LOC105061580, LOC105061583, TRNAA-AGC, TRNAA-CGC,
TRNAE-CUC, TRNAF-GAA, TRNAG-UCC, TRNAK-CUU, TRNAL-AAG, TRNAM-CAU, TRNAP-AGG, TRNAP-CGG, TRNAP-UGG, TRNAQ-CUG, TRNAR-UCG, TRNAR-UCU, TRNAS-GCU, TRNAT-CGU, TRNAT-UGU, TRNAV-AAC

Product: ethylene-responsive transcription factor 1B
